EMBL GEMs Erwinia oleae DAPP PG531: Methionine Metabolism
Organism: Erwinia oleae DAPP PG531
16 reactions and 18 genes.
The model file names no subsystems; reactions are grouped by the subsystem or pathway that their identifiers have in BiGG, VMH, KEGG or MetaCyc, so a group may be only a fragment of its pathway.

reaction | equation | compartment | EC | gene rule | PMID
Homoserine O-succinyltransferase | L-Homoserine + Succinyl-CoA -> CoA + O-Succinyl-L-homoserine | cytosol | 2.3.1.46 | WP_034911400.1 | -
O-succinylhomoserine lyase (L-cysteine) | L-Cysteine + O-Succinyl-L-homoserine -> L-Cystathionine + H+ + Succinate | cytosol | 2.5.1.48 | WP_034943233.1 | -
Cystathionine g lyase | L-Cystathionine + H2O -> 2-Oxobutanoate + L-Cysteine + Ammonium | cytosol | 4.4.1.1 | WP_034948459.1 | -
Cystathionine b-lyase | L-Cystathionine + H2O -> L-Homocysteine + Ammonium + Pyruvate | cytosol | 4.4.1.8 | WP_034943365.1 or WP_034944225.1 or WP_034947328.1 | -
Methionine synthase | 5-Methyltetrahydrofolate + L-Homocysteine -> H+ + L-Methionine + 5,6,7,8-Tetrahydrofolate | cytosol | 2.1.1.13 | WP_034946087.1 or WP_034946979.1 or WP_034949364.1 | -
Methionine adenosyltransferase | ATP + H2O + L-Methionine -> S-Adenosyl-L-methionine + Phosphate + Diphosphate | cytosol | 2.5.1.6 | WP_034919378.1 | -
Cytosine 5 methyltransferase | S-Adenosyl-L-methionine + Cytosine <-> S-Adenosyl-L-homocysteine + H+ + 5-Methylcytosine | cytosol | 2.1.1.37 | WP_052118453.1 | -
S-adenosylhomocysteine nucleosidase | S-Adenosyl-L-homocysteine + H2O -> Adenine + S-Ribosyl-L-homocysteine | cytosol | 3.2.2.9 | WP_034949431.1 or WP_034949447.1 | -
S-ribosylhomocysteine cleavage enzyme | S-Ribosyl-L-homocysteine -> 4,5-dihydroxy-2,3-pentanedione + L-Homocysteine | cytosol | 4.4.1.21 | WP_034916528.1 | -
4,5-dihydroxy-2,3-pentanedione cyclization (spontaneous) | 4,5-dihydroxy-2,3-pentanedione -> (2R,4S)-2-methyl-2,4-dihydroxydihydrofuran-3-one | cytosol | - | none (spontaneous) | -
(2R,4S)-2-methyl-2,3,3,4-tetrahydroxytetrahydrofuran synthesis (spontaneous) | H2O + (2R,4S)-2-methyl-2,4-dihydroxydihydrofuran-3-one -> (2R,4S)-2-methyl-2,3,3,4-tetrahydroxytetrahydrofuran | cytosol | - | none (spontaneous) | -
METS | 5-Methyltetrahydrofolate + L-Homocysteine -> L-Methionine + 5,6,7,8-Tetrahydrofolate | cytosol | 2.1.1.13 | WP_034946087.1 or WP_034949364.1 | -
Methionine g lyase | H2O + L-Methionine -> 2-Oxobutanoate + Ammonium + Methanethiol | cytosol | 4.4.1.11 | WP_034948459.1 | -
Methionine oxidation 2 (spontaneous) | Hydrogen peroxide + L-Methionine -> H2O + L-methionine-R-sulfoxide | cytosol | - | none (spontaneous) | -
L-methionine-R-sulfoxide reductase | L-methionine-R-sulfoxide + Reduced thioredoxin -> H2O + L-Methionine + Oxidized thioredoxin | cytosol | 1.8.4.14 | (WP_034915224.1 and WP_034916492.1) or (WP_034915224.1 and WP_034918593.1) | -
L-methionine-S-oxide reductase | L-Methionine Sulfoxide + Reduced thioredoxin -> H2O + L-Methionine + Oxidized thioredoxin | cytosol | 1.8.4.14 | (WP_034916492.1 and WP_034944242.1) or (WP_034918593.1 and WP_034944242.1) | -